A KEGG organism pathway
Organism: Brucella ovis (Prokaryotes > Bacteria > Alphaproteobacteria > Brucella)
Projected from a reference pathway through KEGG orthologs, so not all of it need apply to this organism.

Reaction sequence 1
1. Pyruvate + Thiamin diphosphate => 2-(alpha-Hydroxyethyl)thiamine diphosphate. Pyruvate + Thiamin diphosphate <=> 2-(alpha-Hydroxyethyl)thiamine diphosphate + CO2 (R00014, EC 1.2.4.1). Catalysed by pyruvate dehydrogenase E1 component subunit alpha: pdhA (BOV_1087); pyruvate dehydrogenase E1 component subunit beta: pdhB (BOV_1086).
2. 2-(alpha-Hydroxyethyl)thiamine diphosphate + Enzyme N6-(lipoyl)lysine <=> [Dihydrolipoyllysine-residue acetyltransferase] S-acetyldihydrolipoyllysine + Thiamin diphosphate (R03270, EC 1.2.4.1). Catalysed by pyruvate dehydrogenase E1 component subunit alpha: pdhA; pyruvate dehydrogenase E1 component subunit beta: pdhB.
3. [Dihydrolipoyllysine-residue acetyltransferase] S-acetyldihydrolipoyllysine <=> Acetyl-CoA + Enzyme N6-(dihydrolipoyl)lysine. Acetyl-CoA + Enzyme N6-(dihydrolipoyl)lysine <=> CoA + [Dihydrolipoyllysine-residue acetyltransferase] S-acetyldihydrolipoyllysine (R02569, EC 2.3.1.12). Catalysed by pyruvate dehydrogenase E2 component (dihydrolipoyllysine-residue acetyltransferase): BOV_1085.
* Alternative to steps 1-3: Pyruvate => Acetyl-CoA. Pyruvate + CoA + NAD+ <=> Acetyl-CoA + CO2 + NADH + H+ (R00209, EC 1.2.1.104). Catalysed by pyruvate dehydrogenase E1 component subunit alpha: pdhA; pyruvate dehydrogenase E1 component subunit beta: pdhB; dihydrolipoyl dehydrogenase: lpdA-1 (BOV_A0459), lpdA-2 (BOV_1084), lpdA-3 (BOV_1847); pyruvate dehydrogenase E2 component (dihydrolipoyllysine-residue acetyltransferase): BOV_1085.
4. Enzyme N6-(dihydrolipoyl)lysine <=> Enzyme N6-(lipoyl)lysine. Enzyme N6-(dihydrolipoyl)lysine + NAD+ <=> Enzyme N6-(lipoyl)lysine + NADH + H+ (R07618, EC 1.8.1.4). Catalysed by dihydrolipoyl dehydrogenase: lpdA-1, lpdA-2, lpdA-3.

Reaction sequence 2
1. (S)-Malate <=> Pyruvate + CO2. (S)-Malate + NADP+ <=> Pyruvate + CO2 + NADPH + H+ (R00216, EC 1.1.1.40). Catalysed by malate dehydrogenase (oxaloacetate-decarboxylating)(NADP+): maeB (BOV_0984).
2. Pyruvate <=> Phosphoenolpyruvate. ATP + Pyruvate + Orthophosphate <=> AMP + Phosphoenolpyruvate + Diphosphate (R00206, EC 2.7.9.1). Catalysed by pyruvate, orthophosphate dikinase: ppdK (BOV_0503).

Further reactions
* Acetyl phosphate <=> Acetate. ATP + Acetate <=> ADP + Acetyl phosphate (R00315, EC 2.7.2.1). Catalysed by acetate kinase: ackA (BOV_A0334).
* Oxaloacetate <=> (S)-Malate. (S)-Malate + NAD+ <=> Oxaloacetate + NADH + H+ (R00342, EC 1.1.1.37). Catalysed by malate dehydrogenase: mdh (BOV_1856).
* Phosphoenolpyruvate => Pyruvate. ATP + Pyruvate <=> ADP + Phosphoenolpyruvate (R00200, EC 2.7.1.40). Catalysed by pyruvate kinase: pyk (BOV_1688).
* Acetate <=> Acetyl adenylate. ATP + Acetate <=> Diphosphate + Acetyl adenylate (R00316, EC 6.2.1.1). Catalysed by acetyl-CoA synthetase: acsA (BOV_1744).
* Acetyl adenylate <=> Acetyl-CoA. Acetyl adenylate + CoA <=> AMP + Acetyl-CoA (R00236, EC 6.2.1.1). Catalysed by acetyl-CoA synthetase: acsA.
* Acetyl-CoA => Acetoacetyl-CoA. 2 Acetyl-CoA <=> CoA + Acetoacetyl-CoA (R00238, EC 2.3.1.9). Catalysed by acetyl-CoA C-acetyltransferase: phbA-1 (BOV_1707), BOV_A0392, BOV_A0745.
* Acetyl-CoA => (S)-Malate. (S)-Malate + CoA <=> Acetyl-CoA + H2O + Glyoxylate (R00472, EC 2.3.3.9). Catalysed by malate synthase: glcB (BOV_1595).
* Pyruvate => Oxaloacetate. ATP + Pyruvate + HCO3- <=> ADP + Orthophosphate + Oxaloacetate (R00344, EC 6.4.1.1). Catalysed by pyruvate carboxylase: pyc (BOV_1716).
* Acetate <=> Acetyl-CoA. Succinyl-CoA + Acetate <=> Acetyl-CoA + Succinate (R10343, EC 2.8.3.18). Catalysed by succinyl-CoA:acetate CoA-transferase: BOV_1023.
* Acetyl-CoA => Malonyl-CoA. ATP + Acetyl-CoA + HCO3- <=> ADP + Orthophosphate + Malonyl-CoA (R00742, EC 6.4.1.2). Catalysed by acetyl-CoA carboxylase, biotin carboxylase subunit: accC (BOV_0902); acetyl-CoA carboxylase carboxyl transferase subunit alpha: accA (BOV_1954); acetyl-CoA carboxylase carboxyl transferase subunit beta: accD (BOV_2023); acetyl-CoA carboxylase biotin carboxyl carrier protein: accB (BOV_0903).
* Acetyl-CoA => alpha-Isopropylmalate. alpha-Isopropylmalate + CoA <=> Acetyl-CoA + 3-Methyl-2-oxobutanoic acid + H2O (R01213, EC 2.3.3.13). Catalysed by 2-isopropylmalate synthase: leuA (BOV_1513), BOV_0671.
* (R)-Lactate => Pyruvate. (R)-Lactate + 2 Ferricytochrome c <=> Pyruvate + 2 Ferrocytochrome c + 2 H+ (R00197, EC 1.1.2.4). Catalysed by D-lactate dehydrogenase (cytochrome): BOV_1366.
* Phosphoenolpyruvate => Pyruvate. Nucleoside triphosphate + Pyruvate <=> NDP + Phosphoenolpyruvate (R02320, EC 2.7.1.40). Catalysed by pyruvate kinase: pyk.
* (S)-Malate <=> Fumarate. (S)-Malate <=> Fumarate + H2O (R01082, EC 4.2.1.2). Catalysed by fumarate hydratase, class I: fumB (BOV_0951); fumarate hydratase, class II: fumC (BOV_A0174).
* (S)-Lactate => Pyruvate. (S)-Lactate + 2 Ferricytochrome c <=> Pyruvate + 2 Ferrocytochrome c + 2 H+ (R00196, EC 1.1.2.3). Catalysed by L-lactate dehydrogenase (cytochrome): lldD (BOV_A0862).
* Acetaldehyde <=> Acetate. Acetaldehyde + NAD+ + H2O <=> Acetate + NADH + H+ (R00710, EC 1.2.1.3). Catalysed by aldehyde dehydrogenase (NAD+): BOV_A0956, BOV_A0631.
* Acetaldehyde <=> Acetate. Acetaldehyde + NADP+ + H2O <=> Acetate + NADPH + H+ (R00711, EC 1.2.1.-). Catalysed by aldehyde dehydrogenase: BOV_0194.
* Ethanol <=> Acetaldehyde. Ethanol + NAD+ <=> Acetaldehyde + NADH + H+ (R00754, EC 1.1.1.1). Catalysed by alcohol dehydrogenase: BOV_A0687, BOV_0844; alcohol dehydrogenase, propanol-preferring: BOV_0195, BOV_1026.
* (R)-S-Lactoylglutathione => (R)-Lactate. (R)-S-Lactoylglutathione + H2O <=> Glutathione + (R)-Lactate (R01736, EC 3.1.2.6). Catalysed by hydroxyacylglutathione hydrolase: gloB (BOV_1863), BOV_1467.
* (R)-Lactaldehyde <=> Methylglyoxal. (R)-Lactaldehyde + NAD+ <=> Methylglyoxal + NADH + H+ (R02527, EC 1.1.1.79). Catalysed by glyoxylate/hydroxypyruvate reductase: BOV_0005.
* (R)-S-Lactoylglutathione <=> Methylglyoxal. (R)-S-Lactoylglutathione <=> Glutathione + Methylglyoxal (R02530, EC 4.4.1.5). Catalysed by lactoylglutathione lyase: gloA (BOV_1229), BOV_0056.

Compounds on the reference map, across all species
Pyruvate; Acetyl-CoA; Acetate; Oxaloacetate; Succinate; Formate; Thiamin diphosphate; Phosphoenolpyruvate; Malonyl-CoA; Acetaldehyde; Fumarate; (S)-Malate; (S)-Lactate; Acetyl phosphate; (R)-Lactate; Acetoacetyl-CoA; (S)-Lactaldehyde; Ethanol; Methylglyoxal; (R)-Lactaldehyde; (R)-2-Hydroxybutane-1,2,4-tricarboxylate; (R)-2-Ethylmalate; alpha-Isopropylmalate; Acetylenedicarboxylate; (R)-S-Lactoylglutathione; 2-Hydroxyethylenedicarboxylate; 2-(alpha-Hydroxyethyl)thiamine diphosphate; Acetyl adenylate; 2-Propylmalate; Enzyme N6-(lipoyl)lysine; Enzyme N6-(dihydrolipoyl)lysine; [Dihydrolipoyllysine-residue acetyltransferase] S-acetyldihydrolipoyllysine

The pathway described above: Pyruvate metabolism - Brucella ovis
KEGG pathway bov00620
Class: Metabolism > Carbohydrate metabolism

Modules complete in this genome
* Pyruvate oxidation, pyruvate => acetyl-CoA (M00307)
* CAM (Crassulacean acid metabolism), light (M00169)

Related pathways
* Glycolysis / Gluconeogenesis; Citrate cycle (TCA cycle); Fatty acid biosynthesis; Alanine, aspartate and glutamate metabolism; Glycine, serine and threonine metabolism; Valine, leucine and isoleucine biosynthesis; Lysine biosynthesis; Glyoxylate and dicarboxylate metabolism; Propanoate metabolism; Butanoate metabolism; Nicotinate and nicotinamide metabolism
